L-homocysteine biosynthesis in Olivibacter domesticus

Class: Amino-acid biosynthesis. Proteins placed by automatic annotation (unreviewed entries).

Sub-pathway: L-homocysteine from S-adenosyl-L-homocysteine
Step 1 of 1: adenosylhomocysteinase (EC 3.13.2.1). Genes: ahcY (SAMN05661044_03175, A0A1H7SD98)
  S-adenosyl-L-homocysteine + H2O = L-homocysteine + adenosine [RHEA:21708]
